Organism: Cytospora leucostoma. Proteins placed by automatic annotation (unreviewed entries).

Sub-pathway: 5-amino-1-(5-phospho-D-ribosyl)imidazole from N(2)-formyl-N(1)-(5-phospho-D-ribosyl)glycinamide
Step 1 of 2: phosphoribosylformylglycinamidine synthase (EC 6.3.5.3). Genes: VPNG_05409 (A0A423X501)
  N(2)-formyl-N(1)-(5-phospho-beta-D-ribosyl)glycinamide + L-glutamine + ATP + H2O = 2-formamido-N(1)-(5-O-phospho-beta-D-ribosyl)acetamidine + L-glutamate + ADP + phosphate + H(+) [RHEA:17129]
Step 2 of 2: phosphoribosylformylglycinamidine cyclo-ligase (EC 6.3.3.1); phosphoribosylamine--glycine ligase (EC 6.3.4.13). Genes: VPNG_03351 (A0A423XFR3)
  2-formamido-N(1)-(5-O-phospho-beta-D-ribosyl)acetamidine + ATP = 5-amino-1-(5-phospho-beta-D-ribosyl)imidazole + ADP + phosphate + H(+) [RHEA:23032]
  5-phospho-beta-D-ribosylamine + glycine + ATP = N(1)-(5-phospho-beta-D-ribosyl)glycinamide + ADP + phosphate + H(+) [RHEA:17453]

Sub-pathway: 5-amino-1-(5-phospho-D-ribosyl)imidazole-4-carboxylate from 5-amino-1-(5-phospho-D-ribosyl)imidazole (carboxylase route)
Step 1 of 1: phosphoribosylaminoimidazole carboxylase (EC 4.1.1.21). Genes: VPNG_01793 (A0A423XJU5)
  5-amino-1-(5-phospho-D-ribosyl)imidazole-4-carboxylate + H(+) = 5-amino-1-(5-phospho-beta-D-ribosyl)imidazole + CO2 [RHEA:10792]

Sub-pathway: 5-amino-1-(5-phospho-D-ribosyl)imidazole-4-carboxamide from 5-amino-1-(5-phospho-D-ribosyl)imidazole-4-carboxylate
Step 2 of 2: adenylosuccinate lyase (EC 4.3.2.2). Genes: VPNG_07329 (A0A423WUA9)
  N(6)-(1,2-dicarboxyethyl)-AMP = fumarate + AMP [RHEA:16853]
  (2S)-2-[5-amino-1-(5-phospho-beta-D-ribosyl)imidazole-4-carboxamido]succinate = 5-amino-1-(5-phospho-beta-D-ribosyl)imidazole-4-carboxamide + fumarate [RHEA:23920]

Sub-pathway: IMP from 5-formamido-1-(5-phospho-D-ribosyl)imidazole-4-carboxamide
Step 1 of 1: IMP cyclohydrolase (EC 3.5.4.10); phosphoribosylaminoimidazolecarboxamide formyltransferase (EC 2.1.2.3). Genes: VPNG_00243 (A0A423XNF6)
  IMP + H2O = 5-formamido-1-(5-phospho-D-ribosyl)imidazole-4-carboxamide [RHEA:18445]
  (6R)-10-formyltetrahydrofolate + 5-amino-1-(5-phospho-beta-D-ribosyl)imidazole-4-carboxamide = 5-formamido-1-(5-phospho-D-ribosyl)imidazole-4-carboxamide + (6S)-5,6,7,8-tetrahydrofolate [RHEA:22192]

Sub-pathway: N(1)-(5-phospho-D-ribosyl)glycinamide from 5-phospho-alpha-D-ribose 1-diphosphate
Step 1 of 2: amidophosphoribosyltransferase (EC 2.4.2.14). Genes: VPNG_03700 (A0A423XF21)
  5-phospho-beta-D-ribosylamine + L-glutamate + diphosphate = 5-phospho-alpha-D-ribose 1-diphosphate + L-glutamine + H2O [RHEA:14905]

Not placed at a step:
Other members. Genes: VPNG_03637 (A0A423XD10)

Pathway: IMP biosynthesis via de novo pathway (purine metabolism) in Cytospora leucostoma.
